D-Glutamine and D-glutamate metabolism in Sulcia muelleri (strain DMIN)
Subsystem of Path2Models BMID000000141109, a genome-scale metabolic model of Sulcia muelleri (strain DMIN). It holds 3 reactions and 2 genes.
The model assigns no subsystems; reactions are grouped by the KEGG pathway of their KEGG reaction, so a group may be only a fragment of its pathway. Arrows are two-way because the pipeline did not curate directions.

reaction | equation | compartment | EC | gene rule | PMID
MNXR32746_i: L-Glutamine amidohydrolase | H2O + L-glutamine zwitterion <=> NH4(+) + L-glutamate | intracellular | 1.4.1.13, 1.4.7.1, 3.5.1.2, 3.5.1.38, 4.3.3.6, 6.3.5.4, 6.3.5.5 | MetaCyc_GH69_108_MONOMER | -
MNXR32818_i: L-glutamate:NAD+ oxidoreductase (deaminating) | H2O + NAD(+) + L-glutamate <=> H(+) + NADH(2-) + NH4(+) + 2-oxoglutarate | intracellular | 1.4.1.2, 1.4.1.3, 1.4.1.4 | DMIN_02050 | -
MNXR33333_i: L-Glutamate:NADP+ oxidoreductase (deaminating) | H2O + NADP(+) + L-glutamate <=> H(+) + NH4(+) + 2-oxoglutarate + NADPH | intracellular | 1.4.1.13, 1.4.1.2, 1.4.1.3, 1.4.1.4 | DMIN_02050 | -

Genes: DMIN_02050, MetaCyc_GH69_108_MONOMER